Clusters of the STRING functional association network
Organism: Aliivibrio wodanis

Mixed, incl. Protein of unknown function DUF2971, and Hexapeptide transferase, conserved site: CED57311.1, CED57312.1, CED57313.1, CED57314.1, CED57315.1, CED57316.1
Mixed, incl. Nitrotoluene degradation, and Tetracyclin repressor-like, C-terminal domain superfamily: CED56736.1, CED56737.1, CED56846.1, CED57010.1, CED57011.1, CED57012.1, CED57014.1, nemA, CED71163.1, CED71164.1, CED71337.1, CED71338.1, CED71339.1, CED71341.1, CED71342.1, CED71392.1, CED71393.1, CED71394.1, CED71395.1, CED71396.1, CED71397.1, CED71399.1, CED71485.1
Mixed, incl. Acetyltransferase (GNAT) domain, and Tetracyclin repressor-like, C-terminal domain superfamily: CED71337.1, CED71338.1, CED71339.1, CED71341.1, CED71342.1, CED71392.1, CED71393.1, CED71394.1, CED71395.1, CED71396.1, CED71397.1, CED71399.1, CED71485.1
Mixed, incl. Vibrio phage ICP1, Orf50, and Acetyltransferase (GNAT) domain: CED71394.1, CED71395.1, CED71396.1, CED71397.1, CED71399.1
Mixed, incl. Peptidyl-alanine modification, and Phenazine biosynthesis-like protein: CED71337.1, CED71338.1, CED71339.1, CED71341.1, CED71342.1
Nitrotoluene degradation, and NADPH dehydrogenase activity: CED56736.1, CED56737.1, CED56846.1, nemA, CED71163.1, CED71164.1
Mixed, incl. Stress response, and Oxidoreductase activity, acting on a sulfur group of donors: msrB-2, catA, vasG, vcaM, CED57403.1, ibpA, trxA, wavC, fxsA, CED70346.1, hslU, hslV, clpB, lnt, CED70821.1, ybeY, CED70823.1, CED70847.1, htpG, clpP, clpX, lon, fur, trxB, trxC, msrB, sodB, vasG-2, ppiB, dnaJ, htpX, CED71586.1, CED71680.1, yccA, clpA, clpS, dsbE, CED72158.1, dnaJ-2, dnaK, grpE, msrA, groL1, groS1, CED72582.1, glpE
Mixed, incl. Thioredoxin domain, and Exonuclease domain in DNA-polymerase alpha and epsilon chain, ribonuclease T and other exonucleases: CED56683.1, CED56684.1, CED56979.1, CED56980.1, CED56981.1, CED56982.1, CED57754.1, CED57755.1, CED70325.1, CED70326.1, CED70327.1, CED71655.1, CED71656.1, CED71657.1, CED71658.1, CED72154.1, CED72530.1, CED72531.1, CED72626.1, CED72627.1, CED72628.1, CED72629.1, CED72630.1, CED72631.1, CED72632.1, CED72633.1, CED72634.1
Mixed, incl. Stress response, and Oxidoreductase activity, acting on a sulfur group of donors: msrB-2, catA, vasG, CED57403.1, ibpA, trxA, wavC, fxsA, hslU, hslV, clpB, CED70847.1, htpG, clpP, clpX, lon, fur, trxB, trxC, msrB, vasG-2, ppiB, dnaJ, htpX, CED71586.1, CED71680.1, yccA, clpA, clpS, dsbE, CED72158.1, dnaJ-2, dnaK, grpE, msrA, groL1, groS1
Thioredoxin domain, and SPOR domain: CED56979.1, CED56980.1, CED56981.1, CED56982.1, CED72626.1, CED72627.1, CED72628.1, CED72629.1, CED72630.1, CED72631.1, CED72632.1
Mixed, incl. Cytochrome C biogenesis protein transmembrane region, and Redoxin: CED72626.1, CED72627.1, CED72628.1, CED72629.1, CED72630.1
Mixed, incl. Stress response, and Clp ATPase, C-terminal: vasG, CED57403.1, ibpA, wavC, fxsA, hslU, hslV, clpB, CED70847.1, htpG, clpP, clpX, lon, vasG-2, ppiB, dnaJ, CED71586.1, CED71680.1, clpA, clpS, dnaJ-2, dnaK, grpE, groL1, groS1
Mixed, incl. Exonuclease domain in DNA-polymerase alpha and epsilon chain, ribonuclease T and other exonucleases, and Putative nucleotidyltransferase DUF294: CED56683.1, CED56684.1, CED57754.1, CED57755.1, CED70325.1, CED70326.1, CED70327.1, CED72154.1, CED72530.1, CED72531.1, CED72633.1, CED72634.1
Stress response, and Protein folding chaperone: vasG, CED57403.1, ibpA, wavC, hslU, hslV, clpB, htpG, lon, vasG-2, ppiB, dnaJ, CED71586.1, CED71680.1, dnaJ-2, dnaK, grpE, groL1, groS1
Putative nucleotidyltransferase DUF294, and Exonuclease domain in DNA-polymerase alpha and epsilon chain, ribonuclease T and other exonucleases: CED57754.1, CED57755.1, CED72530.1, CED72531.1, CED72633.1, CED72634.1
Stress response, and AAA+ ATPase ClpV1: vasG, hslU, hslV, lon, vasG-2, dnaJ, CED71586.1, dnaJ-2, dnaK, grpE, groL1, groS1
Mixed, incl. Potassium ion transport, and Gated channel activity: CED56919.1, CED56920.1, CED56921.1, CED56939.1, CED56940.1, CED56946.1, CED57438.1, CED57865.1, CED57866.1, CED70124.1, trkH, CED70128.1, sycA, CED70660.1, CED70730.1, rimK, CED70732.1, CED70865.1, CED71020.1, CED71021.1, CED71022.1, CED71280.1, CED71281.1, CED71303.1, CED71304.1, CED71412.1, CED71413.1, CED71414.1, CED71415.1, CED71703.1, clcA, CED72198.1, CED72250.1, mscS, CED72252.1, CED72253.1, CED72393.1, slyD, CED72506.1, kefB, kefG, CED72509.1, CED72510.1, CED72511.1, CED72512.1, cfxP
Mixed, incl. Potassium ion transport, and Putative ATP-dependant zinc protease: CED56919.1, CED56920.1, CED56921.1, CED56939.1, CED56946.1, CED57438.1, CED57865.1, CED57866.1, CED70124.1, trkH, CED70128.1, sycA, CED70730.1, rimK, CED70732.1, CED70865.1, CED71020.1, CED71021.1, CED71022.1, CED71280.1, CED71281.1, CED71703.1, clcA, CED72198.1, CED72250.1, mscS, CED72252.1, CED72253.1, CED72393.1, slyD, CED72506.1, kefB, kefG, CED72509.1, CED72510.1, CED72511.1, CED72512.1, cfxP
Mixed, incl. Putative ATP-dependant zinc protease, and Gated channel activity: CED56939.1, CED56946.1, CED57438.1, CED70128.1, sycA, CED70730.1, rimK, CED70732.1, CED71020.1, CED71021.1, CED71022.1, CED71280.1, CED71281.1, CED71703.1, clcA, CED72198.1, CED72250.1, mscS, CED72252.1, CED72253.1, CED72393.1
Mixed, incl. Putative ATP-dependant zinc protease, and Mechanosensitive ion channel MscS, archaea/bacteria type: CED56939.1, CED56946.1, CED57438.1, CED70730.1, rimK, CED70732.1, CED71020.1, CED71021.1, CED71022.1, CED71703.1, CED72250.1, mscS, CED72252.1, CED72253.1
Putative ATP-dependant zinc protease, and Ectoine catabolic process: CED56939.1, CED56946.1, CED70730.1, rimK, CED70732.1, CED71020.1, CED71021.1, CED71022.1
Protein folding chaperone, and Chaperone DnaJ, C-terminal: dnaJ-2, dnaK, grpE, groL1, groS1
Mixed, incl. Mechanosensitive ion channel MscS, archaea/bacteria type, and DNA secondary structure binding: CED57438.1, CED71703.1, CED72250.1, mscS, CED72252.1, CED72253.1
Anion channel activity, and Alanine transport: sycA, CED71280.1, CED71281.1, clcA, CED72198.1, CED72393.1
Mixed, incl. Potassium ion transport, and Phosphoribulokinase / Uridine kinase family: CED56919.1, CED56920.1, CED56921.1, CED57865.1, CED57866.1, CED70124.1, trkH, CED70865.1, slyD, CED72506.1, kefB, kefG, CED72509.1, CED72510.1, CED72511.1, CED72512.1, cfxP
Mixed, incl. Phosphoribulokinase / Uridine kinase family, and ABC-transporter extension domain: CED72509.1, CED72510.1, CED72511.1, CED72512.1, cfxP
Mixed, incl. TrkA-N domain, and Cation transporter: CED56919.1, CED56920.1, CED56921.1, CED70124.1, trkH, CED70865.1
Mixed, incl. Integrase, SAM-like, N-terminal, and Proteolysis: CED56687.1, CED56688.1, CED56689.1, CED56690.1, CED56709.1, CED56818.1, CED56819.1, intIA, CED57142.1, CED57143.1, CED57144.1, CED57237.1, CED57280.1, CED57281.1, CED57916.1, rarD, CED70171.1, CED70172.1, CED70757.1, acfD, CED70760.1, lrp, ftsK, rarA, CED71045.1, ycaD, madN, intI, CED71150.1, CED71151.1, ydhR, CED71153.1, CED71154.1, CED71155.1, f1pep1, CED71428.1, tpm, CED71676.1, CED71685.1, grxB, CED71865.1, aat, bpt, selO, CED72282.1, xerD, fldB, xerC, CED72618.1, prlC, rlmJ
Mostly uncharacterized, incl. Leucyltransferase activity, and Dimeric alpha-beta barrel: CED56687.1, CED56688.1, CED56689.1, CED56690.1, CED56709.1, CED56818.1, CED56819.1, CED57916.1, CED70757.1, acfD, CED70760.1, lrp, ftsK, rarA, CED71150.1, CED71151.1, ydhR, CED71153.1, CED71154.1, CED71155.1, f1pep1, CED71428.1, tpm, CED71676.1, CED71685.1, grxB, CED71865.1, aat, bpt, selO, CED72282.1, prlC, rlmJ
Mostly uncharacterized, incl. Leucyltransferase activity, and Immunoglobulin-like fold: CED56687.1, CED56688.1, CED56689.1, CED56690.1, CED56709.1, CED56818.1, CED56819.1, CED57916.1, acfD, lrp, ftsK, rarA, f1pep1, CED71428.1, tpm, CED71676.1, CED71685.1, grxB, CED71865.1, aat, bpt, CED72282.1, prlC, rlmJ
Mostly uncharacterized, incl. Immunoglobulin-like fold, and P domain: CED56687.1, CED56688.1, CED56689.1, CED56690.1, CED56709.1, CED56818.1, CED56819.1, CED57916.1, acfD, ftsK, CED71428.1, tpm, CED71676.1, CED71685.1, CED71865.1, CED72282.1
Mostly uncharacterized, incl. P domain, and Exonuclease: CED56709.1, CED56818.1, CED56819.1, acfD, ftsK, CED71428.1, tpm, CED71676.1, CED71685.1, CED71865.1, CED72282.1
Mixed, incl. Exonuclease, and DTW domain-containing protein DTWD2/TAPT: acfD, CED71428.1, tpm, CED71676.1, CED71865.1, CED72282.1
Mixed, incl. P domain, and Dyslexia-associated protein KIAA0319-like: CED56709.1, CED56818.1, CED56819.1, ftsK, CED71685.1
Mixed, incl. Peptidase M16, zinc-binding site, and ABC transporter type 1, transmembrane domain: CED56687.1, CED56688.1, CED56689.1, CED56690.1, CED57916.1
Mixed, incl. Sugar transport-related sRNA regulator N-term, and Monooxygenase: CED71151.1, ydhR, CED71153.1, CED71154.1, CED71155.1
Mixed, incl. Integrase, SAM-like, N-terminal, and EamA domain: intIA, CED57142.1, CED57143.1, CED57144.1, CED57237.1, CED57280.1, CED57281.1, rarD, CED70171.1, CED70172.1, CED71045.1, ycaD, madN, intI, xerD, fldB, xerC, CED72618.1
Mixed, incl. Integrase, SAM-like, N-terminal, and Flavodoxin, long chain: intIA, CED57142.1, CED57143.1, CED57144.1, CED57237.1, CED57280.1, CED57281.1, intI, xerD, fldB, xerC, CED72618.1
Integrase, SAM-like, N-terminal: intIA, CED57237.1, intI, xerC, CED72618.1
Mixed, incl. EamA domain, and Nucleoside salvage: rarD, CED70171.1, CED70172.1, CED71045.1, ycaD, madN
